cytokinins 7-N-glucoside biosynthesis

Organism: Humulus lupulus
Source: HopCyc enzyme list, placed on PMN pathways by enzyme name (computationally predicted pathway/genome database)

Reaction steps:
1. UDP-α-D-glucose + trans-zeatin-O-glucoside => H+ + trans-zeatin-O-glucoside-7-N-glucoside + UDP (EC 2.4.1; RXN-4736)
   enzyme: trans-zeatin-O-glucoside UDP glycosyltransferase, encoded by 009375F.G2, 006168F.G7, 001930F.G4
2. UDP-α-D-glucose + cis-zeatin => H+ + cis-zeatin-7-N-glucoside + UDP (EC 2.4.1; RXN-4733)
   enzyme: UDP-glucose:cis-zeatin 7-N-glucosyltransferase, encoded by 009375F.G2, 006168F.G7, 001930F.G4
3. UDP-α-D-glucose + kinetin => H+ + kinetin-7-N-glucoside + UDP (EC 2.4.1; RXN-4731)
   enzyme: UDP-glucose:kinetin 7-N-glucosyltransferase, encoded by 009375F.G2, 006168F.G7, 001930F.G4
4. UDP-α-D-glucose + benzyladenine => H+ + benzyladenine-7-N-glucoside + UDP (EC 2.4.1; RXN-4729)
   enzyme: UDP-glucose:benzyladenine 7-N-glucosyltransferase, encoded by 009375F.G2, 006168F.G7, 001930F.G4
5. UDP-α-D-glucose + N6-dimethylallyladenine => H+ + isopentenyladenine-7-N-glucoside + UDP (EC 2.4.1; RXN-4727)
   enzyme: UDP-glucose:isopentenyladenine 7-N-glucosyltransferase, encoded by 009375F.G2, 006168F.G7, 001930F.G4
6. UDP-α-D-glucose + dihydrozeatin => H+ + dihydrozeatin-7-N-glucose + UDP (EC 2.4.1; RXN-4724)
   no enzyme is linked to this step in the database
7. UDP-α-D-glucose + trans-zeatin => H+ + trans-zeatin-7-N-glucoside + UDP (EC 2.4.1; RXN-4721)
   enzyme: UDP-glucose:trans-zeatin 7-N-glucosyltransferase, encoded by 009375F.G2, 006168F.G7, 001930F.G4

Genes (3): 009375F.G2, 006168F.G7, 001930F.G4

Identifier: PWY-2881
Synonyms: cytokinins conjugates biosynthesis
Pathway class: Cytokinin Biosynthesis; Metabolic Clusters
Evidence in the reference record: experimental
References: PMID 1534621, 15342621

Summary (from the reference record of this pathway):
Several types of cytokinins conjugation exist which render cytokinins inactive. When plants are subjected to high levels of cytokinin application, the major conjugate that forms is the 7-N-glucoside [PMID 15342621]. In contrast to the O-glucosides, the 7-N- and 9-N-glucosides are resistant to glucosidases [PMID 8235622], and this feature, together with their accimilation in the plant, has led to the suggestion that N-glucosylation is involved in detoxification [PMID 15342621].
